Phospholipid metabolism in Hymenobacter metallicola

Class: Lipid metabolism. Proteins placed by automatic annotation (unreviewed entries).

Member: acyl phosphate:glycerol-3-phosphate acyltransferase (EC 2.3.1.275). Genes: plsY (E5K02_15480, A0A4Z0Q888)
  an acyl phosphate + sn-glycerol 3-phosphate = a 1-acyl-sn-glycero-3-phosphate + phosphate [RHEA:34075]
Member: phosphate acyltransferase (EC 2.3.1.274). Genes: plsX (E5K02_05755, A0A4Z0QG18)
  a fatty acyl-[ACP] + phosphate = an acyl phosphate + holo-[ACP] [RHEA:42292]
